Organism: Zea mays Ky21
Source: MaizeGDB_E2P2_Ky21 E2P2 pathway table (computationally predicted pathway/genome database)

Reactions in order:
1. 2 ATP + L-glutamine + hydrogen carbonate + H2O => L-glutamate + carbamoyl phosphate + 2 ADP + phosphate + 2 H+ (EC 6.3.5.5)
   enzyme: carbamoyl-phosphate synthase (glutamine-hydrolyzing), encoded by Zm00031ab166070, Zm00031ab195870, Zm00031ab262920, Zm00031ab371350
2. L-aspartate + carbamoyl phosphate => H+ + N-carbamoyl-L-aspartate + phosphate (EC 2.1.3.2)
   enzyme: aspartate carbamoyltransferase, encoded by Zm00031ab184470, Zm00031ab430160
3. H+ + N-carbamoyl-L-aspartate => (S)-dihydroorotate + H2O (EC 3.5.2.3)
   enzyme: dihydroorotase, encoded by Zm00031ab158520
4. an electron-transfer quinone + (S)-dihydroorotate [in] => an electron-transfer quinol + orotate [in] (EC 1.3.5.2; location: inner membrane (sensu Gram-negative Bacteria))
   enzyme: dihydroorotate dehydrogenase (quinone), encoded by Zm00031ab451600
5. 5-phospho-α-D-ribose 1-diphosphate + orotate => orotidine 5'-phosphate + diphosphate (EC 2.4.2.10)
   enzyme: orotate phosphoribosyltransferase, encoded by Zm00031ab145840, Zm00031ab145850, Zm00031ab235740, Zm00031ab377420, Zm00031ab381530, Zm00031ab399670
6. orotidine 5'-phosphate + H+ => UMP + CO2 (EC 4.1.1.23)
   enzyme: orotidine-5'-phosphate decarboxylase, encoded by Zm00031ab145840, Zm00031ab145850, Zm00031ab235740, Zm00031ab377420, Zm00031ab381530, Zm00031ab399670

Genes (14): Zm00031ab166070, Zm00031ab195870, Zm00031ab262920, Zm00031ab371350, Zm00031ab184470, Zm00031ab430160, Zm00031ab158520, Zm00031ab451600, Zm00031ab145840, Zm00031ab145850, Zm00031ab235740, Zm00031ab377420, Zm00031ab381530, Zm00031ab399670

The pathway described above is: UMP biosynthesis I

Identifier: PWY-5686
Synonyms: uridine-5'-phosphate biosynthesis I; de novo biosynthesis of uridine-5'-phosphate I; de novo biosynthesis of uridine-5'-monophosphate I
Pathway class: UMP Biosynthesis
Linked pathways: UMP -> UTP and CTP de novo biosynthesis; L-aspartate -> L-aspartate biosynthesis; L-glutamine -> L-glutamine biosynthesis I
Evidence in the reference record: experimental

Summary (from the reference record of this pathway):
General background: Besides purines (see superpathway of purine nucleotides de novo biosynthesis I) pyrimidines represent the other class of nucleotides found in all living organisms. Pyrimidines belong to the most important cellular components involved in growth, development and reproduction of plants as well as a large number of essential metabolic progressions such as interconversions from sugar to polysaccharides to glycoproteins and phospholipids [PMID 12369616] [PMID 14977572] [PMID 16024685] [PMID 16669783]. The de novo biosynthesis of pyrimidine nucleotide (this pathway) appears to be one of the most ancient biochemical pathways as it is evolutionary conserved in all species. Although the enzymatic steps in this pathway are conserved throughout all living beings some differences in the enzymes are perceptible between plants and other organisms. While in plants the first three steps are catalyzed by three different proteins such as in bacteria mammals proceed via one multifunctional protein, i.e. CAD (Carbamoylphosphate/synthase-Aspartate/transcarbamoylase-Dihydroorotase) [PMID 8619816]. But then, the last two steps of the pathway are carried out by a bi-functional enzyme in plants and mammals (UMP synthetase) [PMID 2876681] [PMID 9490773] whereas bacteria express two separate proteins for that purpose. Insofar, the plant pathway in terms of enzymes resembles a chimera between prokaryotes and other eukaryotic organisms. All the enzymatic steps but one takes place in the chloroplast [PMID 16664505]. The one exception is the reaction catalyzed by dihydroorotate dehydrogenase, forming orotate (OA) from dihydroorotate (DHO) that has been found to occur in the mitochondria. Therefore the de novo pyrimidine biosynthesis pathway is distributed between two different subcellular locations implying the involvement of transporters. These transporters have to organize the transport of DHO into and OR out of the mitochondria to provide the UMP synthase with the substrate for the final reaction that forms UMP. So far, none of those transporters have been identified yet but recent research concerning a large family of nucleoside transporters in Arabidopsis thaliana indicate that some of them may be functional complementary to transporters involved in yeast pyrimidine metabolism such as the yeast uracil permease [PMID 12810710]. About the pathway: The de novo pyrimidine nucleotide biosynthetic pathway comprises of six enzymatic steps converting carbamoyl phosphate (CP), aspartate and 5-phosphoribosyl-1-pyrophosphate (PRPP) to the first pyrimidin, i.e. uridine-5'-monophosphate (UMP). The first enzyme, carbamoylphosphate synthase (CPSase) forms carbamoyl-phosphate which is not only an intermediate of pyrimidine synthesis but also a precursor for arginine biosynthesis I (via L-ornithine). The CPAse in plants consists of two subunits which are encoded by different genes. The small subunit (CarA - At3g27740) of CPAse exhibits glutamine amidotransferase activity (EC 6.3.5.5) whereas the large subunit (CarB - At1g29900) catalyzes the CPAse reaction (see ammonium + CO2 + 2 ATP + H2O → carbamoyl-phosphate + 2 ADP + phosphate + 3 H+) and is discussed as having regulatory properties. However, the enzyme has not yet been isolated and functionally characterized in Arabidosis. The next step catalyzed by aspartate transcarbamoylase (ATCase) condensates CP with aspartate and forms carbamoylaspartate (CA) [PMID 8041358] which is cyclizised in the following reaction top form the pyrimidine ring in dihydroorotate. The cDNA of Arabidopsis thaliana encoding for the corresponding enzyme, i.e. dihydroorotase has been isolated but remains to be characterized. The dihydroorotic dehydrogenase, the enzyme oxidizing dihydroorotate to yield orotate has been identified in Arabidopsis by functional complementation of auxotrophic yeast mutants [PMID 1303803] and its purified form shown to be structurally and biochemically different from the corresponding animal enzyme [PMID 12372626]. The final two steps, the condensation of orotate with PRPP forming orotidine 5'-monophosphate (OMP) followed by the decarboylation or OMP to finally form UMP is carried out by the bi-functional UMP synthase. The gene encoding this enzyme merges orotate phosphoribosyltransferase activity (5'-domain) and orotidylate decarboxylase acitivity (3'-domain) which has been shown by functional complementation in yeast mutants deficient in either one of those activities [PMID 8041358]. This step is considered as the rate-limiting step of the overall de novo biosynthesis of pyrimidine nucleotides [PMID 9490773].
